Organism: Odontophorus gujanensis. Proteins placed by automatic annotation (unreviewed entries).

Sub-pathway: L-arginine from L-ornithine and carbamoyl phosphate
Step 2 of 3: argininosuccinate synthase (EC 6.3.4.5). Genes: Ass1 (ODOGUJ_R08516, A0A7K9YHR1)
  L-citrulline + L-aspartate + ATP = 2-(N(omega)-L-arginino)succinate + AMP + diphosphate + H(+) [RHEA:10932]

Pathway: L-arginine biosynthesis (amino-acid biosynthesis) in Odontophorus gujanensis.
